Protein biosynthesis > ribosome biogenesis > large ribosomal subunit (LSU) > LSU processome > 60S ribosomal subunit cytoplasmic maturation > maturation factor (OLI2)
Trochodendron aralioides, MapMan bin assignment (PLAZA 5.0)

Identifier: 17.1.2.2.3.6
Parent bin: Protein biosynthesis > ribosome biogenesis > large ribosomal subunit (LSU) > LSU processome > 60S ribosomal subunit cytoplasmic maturation

Genes assigned to this bin (1):
- TAR383G0304
